A KEGG organism pathway
Organism: Thalassolituus hydrocarboniclasticus (Prokaryotes > Bacteria > other Gammaproteobacteria > Thalassolituus)
Projected from a reference pathway through KEGG orthologs, so not all of it need apply to this organism.
Only part of this genome's gene assignments is listed here.

## Genes
  ligA (HUF19_06605): NAD-dependent DNA ligase LigA [K01972; EC 6.5.1.2]
  dnaB (HUF19_02140): replicative DNA helicase [K02314; EC 5.6.2.3]
  HUF19_14660: DNA primase [K02316; EC 2.7.7.101]
  polA (HUF19_00645): DNA polymerase I [K02335; EC 2.7.7.7]
  dnaE (HUF19_05560): DNA polymerase III subunit alpha [K02337; EC 2.7.7.7]
  dnaN (HUF19_00015): DNA polymerase III subunit beta [K02338; EC 2.7.7.7]
  HUF19_14140: DNA polymerase III subunit delta [K02340; EC 2.7.7.7]
  HUF19_01545: 3'-5' exonuclease [K02342; EC 2.7.7.7]
  HUF19_06230: 3'-5' exonuclease [K02342; EC 2.7.7.7]
  dnaQ (HUF19_09140): DNA polymerase III subunit epsilon [K02342; EC 2.7.7.7]
  dnaX (HUF19_08200): DNA polymerase III subunit gamma/tau [K02343; EC 2.7.7.7]
  ssb (HUF19_03015): single-stranded DNA-binding protein [K03111]
  rnhA (HUF19_09145): ribonuclease HI [K03469; EC 3.1.26.4]
  rnhB (HUF19_12330): ribonuclease HII [K03470; EC 3.1.26.4]

This pathway is DNA replication - Thalassolituus hydrocarboniclasticus.
KEGG pathway twan03030
Class: Genetic Information Processing > Replication and repair

A complex network of interacting proteins and enzymes is required for DNA replication. Generally, DNA replication follows a multistep enzymatic pathway. At the DNA replication fork, a DNA helicase (DnaB or MCM complex) precedes the DNA synthetic machinery and unwinds the duplex parental DNA in cooperation with the SSB or RPA. On the leading strand, replication occurs continuously in a 5 to 3 direction, whereas on the lagging strand, DNA replication occurs discontinuously by synthesis and joining of short Okazaki fragments. In prokaryotes, the leading strand replication apparatus consists of a DNA polymerase (pol III core), a sliding clamp (beta), and a clamp loader (gamma delta complex). The DNA primase (DnaG) is needed to form RNA primers. Normally, during replication of the lagging-strand DNA template, an RNA primer is removed either by an RNase H or by the 5 to 3 exonuclease activity of DNA pol I, and the DNA ligase joins the Okazaki fragments. In eukaryotes, three DNA polymerases (alpha, delta, and epsilon) have been identified. DNA primase forms a permanent complex with DNA polymerase alpha. PCNA and RFC function as a clamp and a clamp loader. FEN 1 and RNase H1 remove the RNA from the Okazaki fragments and DNA ligase I joins the DNA.
